Organism: Cysteiniphilum litorale. Proteins placed by automatic annotation (unreviewed entries).

Sub-pathway: isocitrate from oxaloacetate
Step 1 of 2: citrate synthase (unknown stereospecificity) (EC 2.3.3.16); citrate (Si)-synthase (EC 2.3.3.1). Genes: gltA (GCM10010995_22060, A0A8J2Z650)
  oxaloacetate + acetyl-CoA + H2O = citrate + CoA + H(+) [RHEA:16845]
Step 2 of 2: aconitate hydratase (EC 4.2.1.3); 2-methylisocitrate dehydratase (EC 4.2.1.99). Genes: acnA (GCM10010995_26040, A0A8J3EAA2)
  citrate = D-threo-isocitrate [RHEA:10336]
  (2S,3R)-3-hydroxybutane-1,2,3-tricarboxylate = 2-methyl-cis-aconitate + H2O [RHEA:17941]

Sub-pathway: succinate from succinyl-CoA (ligase route)
Step 1 of 1: succinate--CoA ligase (ADP-forming) (EC 6.2.1.5); succinate--CoA ligase (GDP-forming) (EC 6.2.1.4). Genes: sucC (GCM10010995_24050, A0A8J2Z6D8), sucD (GCM10010995_24060, A0A8J3EA16)
  succinate + ATP + CoA = succinyl-CoA + ADP + phosphate [RHEA:17661]
  GTP + succinate + CoA = succinyl-CoA + GDP + phosphate [RHEA:22120]

Sub-pathway: fumarate from succinate (eukaryal route)
Step 1 of 1: succinate dehydrogenase (EC 1.3.5.1). Genes: sdhA (GCM10010995_19700, A0A8J2Z5I8)
  a quinone + succinate = fumarate + a quinol [RHEA:40523]

Sub-pathway: (S)-malate from fumarate
Step 1 of 1: fumarate hydratase (EC 4.2.1.2). Genes: fumC (GCM10010995_02590, A0A8J2Z225)
  (S)-malate = fumarate + H2O [RHEA:12460]

Not placed at a step:
Other members. Genes: sdhD (GCM10010995_19690, A0A8J2Z5B7)

Pathway: tricarboxylic acid cycle (carbohydrate metabolism) in Cysteiniphilum litorale.
